# Inositol phosphate metabolism - Salmonella sp. SSDFZ69
KEGG pathway salz00562
Organism: Salmonella sp. SSDFZ69 (Prokaryotes > Bacteria > Enterobacteria > Salmonella)
Projected from a reference pathway through KEGG orthologs, so not all of it need apply to this organism.
Class: Metabolism > Carbohydrate metabolism

## Reactions
- 1D-myo-Inositol 3-phosphate => myo-Inositol. 1D-myo-Inositol 3-phosphate + H2O <=> myo-Inositol + Orthophosphate (R01187, EC 3.1.3.25). Catalysed by myo-inositol-1(or 4)-monophosphatase: EOS98_06215.
- Inositol 1-phosphate => myo-Inositol. Inositol 1-phosphate + H2O <=> myo-Inositol + Orthophosphate (R01185, EC 3.1.3.25). Catalysed by myo-inositol-1(or 4)-monophosphatase: EOS98_06215.
- myo-Inositol <=> 2,4,6/3,5-Pentahydroxycyclohexanone. myo-Inositol + NAD+ <=> 2,4,6/3,5-Pentahydroxycyclohexanone + NADH + H+ (R01183, EC 1.1.1.18). Catalysed by myo-inositol 2-dehydrogenase / D-chiro-inositol 1-dehydrogenase: EOS98_20070, EOS98_20100.
- 2,4,6/3,5-Pentahydroxycyclohexanone <=> 3D-3,5/4-Trihydroxycyclohexane-1,2-dione. 2,4,6/3,5-Pentahydroxycyclohexanone <=> 3D-3,5/4-Trihydroxycyclohexane-1,2-dione + H2O (R02782, EC 4.2.1.44). Catalysed by inosose dehydratase: iolE (EOS98_20105).
- 3D-3,5/4-Trihydroxycyclohexane-1,2-dione => 5-Deoxy-D-glucuronate. 3D-3,5/4-Trihydroxycyclohexane-1,2-dione + H2O <=> 5-Deoxy-D-glucuronate (R08603, EC 3.7.1.22). Catalysed by 3D-(3,5/4)-trihydroxycyclohexane-1,2-dione acylhydrolase (decyclizing): iolD (EOS98_20075).
- 5-Deoxy-D-glucuronate <=> 2-Deoxy-5-keto-D-gluconic acid (R08503, EC 5.3.1.30). Catalysed by 5-deoxy-glucuronate isomerase: iolB (EOS98_20125).
- 2-Deoxy-5-keto-D-gluconic acid => 2-Deoxy-5-keto-D-gluconic acid 6-phosphate. 2-Deoxy-5-keto-D-gluconic acid + ATP <=> 2-Deoxy-5-keto-D-gluconic acid 6-phosphate + ADP (R05661, EC 2.7.1.92). Catalysed by 5-dehydro-2-deoxygluconokinase: iolC (EOS98_20080).
- 3-Oxopropanoate => Acetyl-CoA. 3-Oxopropanoate + CoA + NAD+ <=> Acetyl-CoA + CO2 + NADH + H+ (R00705, EC 1.2.1.18, 1.2.1.27). Catalysed by malonate-semialdehyde dehydrogenase (acetylating) / methylmalonate-semialdehyde dehydrogenase: EOS98_20120.
- 3-Oxopropanoate => Acetyl-CoA. 3-Oxopropanoate + CoA + NADP+ <=> Acetyl-CoA + CO2 + NADPH + H+ (R00706, EC 1.2.1.18). Catalysed by malonate-semialdehyde dehydrogenase (acetylating) / methylmalonate-semialdehyde dehydrogenase: EOS98_20120.
- Glycerone phosphate => D-Glyceraldehyde 3-phosphate. D-Glyceraldehyde 3-phosphate <=> Glycerone phosphate (R01015, EC 5.3.1.1). Catalysed by triosephosphate isomerase (TIM): EOS98_21905.
- myo-Inositol 4-phosphate => myo-Inositol. myo-Inositol 4-phosphate + H2O <=> myo-Inositol + Orthophosphate (R01186, EC 3.1.3.25). Catalysed by myo-inositol-1(or 4)-monophosphatase: EOS98_06215.
- 1D-chiro-Inositol <=> 1-Keto-D-chiro-inositol. 1D-chiro-Inositol + NAD+ <=> 1-Keto-D-chiro-inositol + NADH + H+ (R09951, EC 1.1.1.369). Catalysed by myo-inositol 2-dehydrogenase / D-chiro-inositol 1-dehydrogenase: EOS98_20070, EOS98_20100.
- 1-Keto-D-chiro-inositol <=> 2,4,6/3,5-Pentahydroxycyclohexanone (R09952, EC 5.3.99.11). Catalysed by 2-keto-myo-inositol isomerase: EOS98_20060, EOS98_20090.
